Organism: Capsicum annuum
Source: MapMan bin assignment (PLAZA 5.0)

Genes assigned to this bin (2):
- CAN.G1229.11
- CAN.G598.16

MapMan bin: RNA biosynthesis > RNA polymerase II-dependent transcription > transcription elongation > TFIIs transcription elongation factor
Identifier: 15.3.5.6
Parent bin: RNA biosynthesis > RNA polymerase II-dependent transcription > transcription elongation
